D-ribose degradation in Agrococcus carbonis

Class: Carbohydrate metabolism. Proteins placed by automatic annotation (unreviewed entries).

Sub-pathway: D-ribose 5-phosphate from beta-D-ribopyranose
Step 2 of 2: ribokinase (EC 2.7.1.15). Genes: rbsK (SAMN04489719_1619, A0A1H1PQ76)
  D-ribose + ATP = D-ribose 5-phosphate + ADP + H(+) [RHEA:13697]
